Organism: Pseudozyma hubeiensis SY62. Proteins placed by automatic annotation (unreviewed entries).

Sub-pathway: L-histidine from 5-phospho-alpha-D-ribose 1-diphosphate
Step 1 of 9: ATP phosphoribosyltransferase (EC 2.4.2.17). Genes: PHSY_001793 (R9NZQ6)
  1-(5-phospho-beta-D-ribosyl)-ATP + diphosphate = 5-phospho-alpha-D-ribose 1-diphosphate + ATP [RHEA:18473]
Step 3 of 9: phosphoribosyl-AMP cyclohydrolase (EC 3.5.4.19); phosphoribosyl-ATP diphosphatase (EC 3.6.1.31); histidinol dehydrogenase (EC 1.1.1.23). Genes: PHSY_007255 (R9PEG9)
  1-(5-phospho-beta-D-ribosyl)-5'-AMP + H2O = 1-(5-phospho-beta-D-ribosyl)-5-[(5-phospho-beta-D-ribosylamino)methylideneamino]imidazole-4-carboxamide [RHEA:20049]
  1-(5-phospho-beta-D-ribosyl)-ATP + H2O = 1-(5-phospho-beta-D-ribosyl)-5'-AMP + diphosphate + H(+) [RHEA:22828]
  L-histidinol + 2 NAD(+) + H2O = L-histidine + 2 NADH + 3 H(+) [RHEA:20641]
Step 4 of 9: 1-(5-phosphoribosyl)-5-[(5-phosphoribosylamino)methylideneamino]imidazole-4-carboxamide isomerase (EC 5.3.1.16). Genes: PHSY_002663 (R9P1C2)
  1-(5-phospho-beta-D-ribosyl)-5-[(5-phospho-beta-D-ribosylamino)methylideneamino]imidazole-4-carboxamide = 5-[(5-phospho-1-deoxy-D-ribulos-1-ylimino)methylamino]-1-(5-phospho-beta-D-ribosyl)imidazole-4-carboxamide [RHEA:15469]
Step 5 of 9: imidazole glycerol-phosphate synthase (EC 4.3.2.10); glutaminase (EC 3.5.1.2). Genes: PHSY_000849 (R9P5B1)
  5-[(5-phospho-1-deoxy-D-ribulos-1-ylimino)methylamino]-1-(5-phospho-beta-D-ribosyl)imidazole-4-carboxamide + L-glutamine = D-erythro-1-(imidazol-4-yl)glycerol 3-phosphate + 5-amino-1-(5-phospho-beta-D-ribosyl)imidazole-4-carboxamide + L-glutamate + H(+) [RHEA:24793]
  L-glutamine + H2O = L-glutamate + NH4(+) [RHEA:15889]
Step 6 of 9: imidazoleglycerol-phosphate dehydratase (EC 4.2.1.19). Genes: PHSY_004726 (R9P701)
  D-erythro-1-(imidazol-4-yl)glycerol 3-phosphate = 3-(imidazol-4-yl)-2-oxopropyl phosphate + H2O [RHEA:11040]
Step 8 of 9: histidinol-phosphatase (EC 3.1.3.15). Genes: PHSY_001258 (R9NY63)
  L-histidinol phosphate + H2O = L-histidinol + phosphate [RHEA:14465]

Pathway: L-histidine biosynthesis (amino-acid biosynthesis) in Pseudozyma hubeiensis SY62.
